L-valine biosynthesis in Methylovulum psychrotolerans

Class: Amino-acid biosynthesis. Proteins placed by automatic annotation (unreviewed entries).

Sub-pathway: L-valine from pyruvate
Step 1 of 4: acetolactate synthase (EC 2.2.1.6). Genes: AADEFJLK_03167 (A0A1Z4BYC5), ilvB (AADEFJLK_03166, A0A1Z4BYC8)
  2 pyruvate + H(+) = (2S)-2-acetolactate + CO2 [RHEA:25249]
Step 2 of 4: ketol-acid reductoisomerase (NADP(+)) (EC 1.1.1.86); ketol-acid reductoisomerase [NAD(P)(+)] (EC 1.1.1.383). Genes: ilvC (AADEFJLK_03168, A0A2S5CK59)
  (2R)-2,3-dihydroxy-3-methylbutanoate + NADP(+) = (2S)-2-acetolactate + NADPH + H(+) [RHEA:22068]
  (2R,3R)-2,3-dihydroxy-3-methylpentanoate + NADP(+) = (S)-2-ethyl-2-hydroxy-3-oxobutanoate + NADPH + H(+) [RHEA:13493]
Step 3 of 4: dihydroxy-acid dehydratase (EC 4.2.1.9). Genes: ilvD (AADEFJLK_03383, A0A2S5CJC9)
  (2R,3R)-2,3-dihydroxy-3-methylpentanoate = (S)-3-methyl-2-oxopentanoate + H2O [RHEA:27694]
  (2R)-2,3-dihydroxy-3-methylbutanoate = 3-methyl-2-oxobutanoate + H2O [RHEA:24809]
Step 4 of 4: branched-chain-amino-acid transaminase (EC 2.6.1.42). Genes: ilvE (AADEFJLK_01455, A0A2S5CPX3)
  L-leucine + 2-oxoglutarate = 4-methyl-2-oxopentanoate + L-glutamate [RHEA:18321]
  L-isoleucine + 2-oxoglutarate = (S)-3-methyl-2-oxopentanoate + L-glutamate [RHEA:24801]
  L-valine + 2-oxoglutarate = 3-methyl-2-oxobutanoate + L-glutamate [RHEA:24813]
